# External stimuli response > light > UV-B light

Organism: Populus trichocarpa
Source: MapMan bin assignment (PLAZA 5.0)

External stimuli response > light > UV-B light > photoreceptor (UVR8) (1):
- LOC7490180 (ultraviolet-B receptor UVR8)

External stimuli response > light > UV-B light > transcriptional regulator (HY5) (3):
- LOC7459020 (transcription factor HY5)
- LOC7471583 (transcription factor HY5)
- LOC7477210 (transcription factor HY5-like)

External stimuli response > light > UV-B light > regulatory protein (RUP) (2):
- LOC7454503 (WD repeat-containing protein RUP2)
- LOC7484386 (WD repeat-containing protein RUP2)

Identifier: 26.1.3
Parent bin: External stimuli response > light
Child terms with annotated genes: External stimuli response > light > UV-B light > photoreceptor (UVR8) (1); External stimuli response > light > UV-B light > transcriptional regulator (HY5) (3); External stimuli response > light > UV-B light > regulatory protein (RUP) (2)
